Mureine biosynthesis in Parashewanella tropica MEBiC05444

Genome GCF_004358445.1 (Gammaproteobacteria); 11 of 11 orthologous groups present.

- MurA, UDP-N-acetylglucosamine enolpyruvyl transferase (COG0766; EC 2.5.1.7): E2H97_RS01415 (WP_133405469.1, 419 aa)
  phosphoenolpyruvate + UDP-N-acetyl-alpha-D-glucosamine = UDP-N-acetyl-3-O-(1-carboxyvinyl)-alpha-D-glucosamine + phosphate
- MurB, UDP-N-acetylmuramate dehydrogenase (COG0812; 1.3.1.98): E2H97_RS00410 (WP_133405292.1, 341 aa)
  UDP-N-acetyl-alpha-D-muramate + NADP(+) = UDP-N-acetyl-3-O-(1-carboxyvinyl)-alpha-D-glucosamine + NADPH + H(+)
- MurC, UDP-N-acetylmuramate-alanine ligase (COG0773; EC 6.3.2.8): E2H97_RS03020 (WP_133405761.1, 462 aa), E2H97_RS16305 (WP_133408115.1, 484 aa)
  UDP-N-acetyl-alpha-D-muramate + L-alanine + ATP = UDP-N-acetyl-alpha-D-muramoyl-L-alanine + ADP + phosphate + H(+)
- MurD, UDP-N-acetylmuramoylalanine-D-glutamate ligase (COG0771; EC 6.3.2.9): E2H97_RS16320 (WP_133408117.1, 440 aa)
  UDP-N-acetyl-alpha-D-muramoyl-L-alanine + D-glutamate + ATP = UDP-N-acetyl-alpha-D-muramoyl-L-alanyl-D-glutamate + ADP + phosphate + H(+)
- MurE, UDP-N-acetylmuramyl tripeptide synthase (COG0769; EC 6.3.2.13): E2H97_RS16335 (WP_133408120.1, 488 aa)
  UDP-N-acetyl-alpha-D-muramoyl-L-alanyl-D-glutamate + meso-2,6-diaminopimelate + ATP = UDP-N-acetyl-alpha-D-muramoyl-L-alanyl-gamma-D-glutamyl-meso-2,6-diaminopimelate + ADP + phosphate + H(+)
- MurF, UDP-N-acetylmuramyl pentapeptide synthase (COG0770; EC 6.3.2.10): E2H97_RS16330 (WP_133408119.1, 454 aa)
  UDP-N-acetyl-alpha-D-muramoyl-L-alanyl-gamma-D-glutamyl-L-lysine + D-alanyl-D-alanine + ATP = UDP-N-acetyl-alpha-D-muramoyl-L-alanyl-gamma-D-glutamyl-L-lysyl-D-alanyl-D-alanine + ADP + phosphate + H(+)
- Rfe, UDP-N-acetylmuramyl pentapeptide phosphotransferase/UDP-N-acetylglucosamine-1-phosphate transferase (COG0472; EC 2.7.8.13): E2H97_RS16325 (WP_133408118.1, 360 aa)
  UDP-N-acetyl-alpha-D-muramoyl-L-alanyl-gamma-D-glutamyl-L-lysyl-D-alanyl-D-alanine + di-trans,octa-cis-undecaprenyl phosphate = Mur2Ac(oyl-L-Ala-gamma-D-Glu-L-Lys-D-Ala-D-Ala)-di-trans,octa-cis-undecaprenyl diphosphate + UMP
- MurG, UDP-N-acetylglucosamine:LPS N-acetylglucosamine transferase (COG0707; EC 2.4.1.227): E2H97_RS16310 (WP_133408683.1, 370 aa)
  Mur2Ac(oyl-L-Ala-gamma-D-Glu-L-Lys-D-Ala-D-Ala)-di-trans,octa-cis-undecaprenyl diphosphate + UDP-N-acetyl-alpha-D-glucosamine = beta-D-GlcNAc-(1->4)-Mur2Ac(oyl-L-Ala-gamma-D-Glu-L-Lys-D-Ala-D-Ala)-di-trans,octa-cis-undecaprenyl diphosphate + UDP + H(+)
- MurI, Glutamate racemase (COG0796; EC 5.1.1.3): E2H97_RS00345 (WP_133405282.1, 264 aa)
  L-glutamate = D-glutamate
- DdlA, D-alanine-D-alanine ligase (COG1181; EC 6.3.2.4): E2H97_RS11235 (WP_133407227.1, 335 aa)
  2 D-alanine + ATP = D-alanyl-D-alanine + ADP + phosphate + H(+)
- Alr, Alanine racemase (COG0787; EC 5.1.1.1): E2H97_RS01635 (WP_133405509.1, 358 aa)
  L-alanine = D-alanine
